EMBL GEMs Spirosoma endophyticum DSM 26130: Inorganic Ion Transport and Metabolism
Organism: Spirosoma endophyticum DSM 26130
26 reactions and 19 genes.
The model file names no subsystems; reactions are grouped by the subsystem or pathway that their identifiers have in BiGG, VMH, KEGG or MetaCyc, so a group may be only a fragment of its pathway.

1. Chloride transport out via proton antiport (2:1) (periplasm) (CLt3_2pp)
   H+ [cytosol] + 2 Chloride [periplasm] => 2 Chloride [cytosol] + H+ [periplasm]
   Genes: WP_093823021.1

2. Cobalt (Co+2) transport out via proton antiport (periplasm) (COBALT2t3pp)
   Co2+ [cytosol] + H+ [periplasm] => H+ [cytosol] + Co2+ [periplasm]
   Genes: WP_093832139.1 or WP_093833273.1

3. FMNH2-dependent monooxygenase (FDMO), EC 1.14.14.5
   Reduced FMN + Isethionic acid + O2 => FMN + Glycolaldehyde + H+ + H2O + Sulfite  (cytosol)
   Genes: WP_093832783.1

4. FMNH2-dependent monooxygenase (methanesulfonate) (FDMO2), EC 1.14.14.5
   Reduced FMN + Methanesulfonate + O2 => Formaldehyde + FMN + H+ + H2O + Sulfite  (cytosol)
   Genes: WP_093832783.1

5. FMNH2-dependent monooxygenase (ethanesulfonate) (FDMO3)
   Ethanesulfonate + Reduced FMN + O2 => Acetaldehyde + FMN + H+ + H2O + Sulfite  (cytosol)
   Genes: WP_093832783.1

6. FMNH2-dependent monooxygenase (butanesulfonate) (FDMO4), EC 1.14.14.5
   Butanesulfonate + Reduced FMN + O2 => Butanal + FMN + H+ + H2O + Sulfite  (cytosol)
   Genes: WP_093832783.1

7. FMNH2-dependent monooxygenase (sulfoacetate) (FDMO6)
   Reduced FMN + O2 + Sulfoacetate => FMN + Glyoxylate + H+ + H2O + Sulfite  (cytosol)
   Genes: WP_093832783.1

8. Magnesium (Mg+2) ABC transporter (ubtake, periplasm) (MG2uabcpp), EC 3.6.3.2
   ATP [cytosol] + H2O [cytosol] + Magnesium [periplasm] => ADP [cytosol] + H+ [cytosol] + Magnesium [cytosol] + Phosphate [cytosol]
   Genes: WP_093823171.1 or WP_093824301.1 or WP_093829843.1

9. Manganese (Mn+2) transport out via proton antiport (periplasm) (MN2t3pp)
   Mn2+ [cytosol] + H+ [periplasm] => H+ [cytosol] + Mn2+ [periplasm]
   Genes: WP_093832139.1 or WP_093833273.1

10. Sodium transport out via proton antiport (cytoplasm to periplasm) (NAt3pp)
   Sodium [cytosol] + H+ [periplasm] => H+ [cytosol] + Sodium [periplasm]
   Genes: WP_093822877.1 or WP_093823020.1

11. Ammonia reversible transport (periplasm) (NH4tpp)
   Ammonium [periplasm] <=> Ammonium [cytosol]
   Genes: WP_093831305.1 (can also be spontaneous)

12. Nickle (Ni+2) transport out via proton antiport (periplasm) (NI2t3pp)
   Nickel [cytosol] + H+ [periplasm] => H+ [cytosol] + Nickel [periplasm]
   Genes: WP_093832139.1 or WP_093833273.1

13. Phosphate reversible transport via symport (periplasm) (PIt2rpp)
   H+ [periplasm] + Phosphate [periplasm] <=> H+ [cytosol] + Phosphate [cytosol]
   Genes: WP_093828042.1

14. Salmochelin S4 Fe III transport via ABC system periplasm (SALCHS4FEabcpp)
   ATP [cytosol] + H2O [cytosol] + Salmochelin-S4-Fe-III [periplasm] => ADP [cytosol] + H+ [cytosol] + Phosphate [cytosol] + Salmochelin-S4-Fe-III [cytosol]

15. Salmochelin S4 Fe III reduction Fe III unloading (SALCHS4FER1)
   FADH2 + 2 Salmochelin-S4-Fe-III => FAD + 2 Fe2+ + 2 H+ + 2 Salmochelin-S4  (cytosol)

16. Iron (Fe+2) transport out via proton antiport (periplasm) (FE2t3pp)
   Fe2+ [cytosol] + H+ [periplasm] => H+ [cytosol] + Fe2+ [periplasm]
   Genes: WP_093833273.1

17. Iron (II) transport via ABC system (periplasm) (FE2abcpp)
   ATP [cytosol] + H2O [cytosol] + Fe2+ [periplasm] => ADP [cytosol] + Fe2+ [cytosol] + H+ [cytosol] + Phosphate [cytosol]
   Genes: WP_093826948.1

18. Salmochelin S4 transport secretion periplasm (SALCHS4tex)
   H+ [periplasm] + Salmochelin-S4 [periplasm] => H+ [cytosol] + Salmochelin-S4 [extracellular space]

19. Sulfate transport in via proton symport (periplasm to cytoplasm) (SO4t2pp)
   H+ [periplasm] + Sulfate [periplasm] => H+ [cytosol] + Sulfate [cytosol]

20. Zinc (Zn+2) ABC transporter, efflux (periplasm) (ZN2abcpp), EC 3.6.3.5
   ATP [cytosol] + H2O [cytosol] + Zinc [cytosol] => ADP [cytosol] + H+ [cytosol] + Phosphate [cytosol] + Zinc [periplasm]
   Genes: WP_093832932.1

21. Zinc (Zn+2) transport out via proton antiport (periplasm) (ZN2t3pp)
   Zinc [cytosol] + H+ [periplasm] => H+ [cytosol] + Zinc [periplasm]
   Genes: WP_093832139.1 or WP_093833273.1

22. Cadmium (Cd+2) transport out via proton antiport (periplasm) (CD2t3pp)
   Cadmium [cytosol] + H+ [periplasm] => H+ [cytosol] + Cadmium [periplasm]
   Genes: WP_093832139.1 or WP_093833273.1

23. Cadmium (+2) transport in via permease (no H+) (CD2tpp)
   Cadmium [periplasm] => Cadmium [cytosol]

24. Potassium ABC transporter (periplasm) (Kabcpp), EC 3.6.3.12
   ATP [cytosol] + H2O [cytosol] + Potassium [periplasm] => ADP [cytosol] + H+ [cytosol] + Potassium [cytosol] + Phosphate [cytosol]
   Genes: WP_093828603.1 and WP_093828605.1 and WP_093828607.1

25. Potassium transport out via proton antiport (periplasm) (Kt3pp)
   Potassium [cytosol] + H+ [periplasm] => H+ [cytosol] + Potassium [periplasm]
   Genes: WP_093822877.1 or WP_093822925.1

26. Potassium transport in via proton symport (periplasm) (Kt2pp)
   H+ [periplasm] + Potassium [periplasm] => H+ [cytosol] + Potassium [cytosol]
   Genes: WP_093822589.1 or WP_093828284.1

Genes: WP_093832139.1, WP_093833273.1, WP_093823021.1, WP_093832783.1, WP_093826948.1, WP_093828603.1, WP_093828605.1, WP_093828607.1, WP_093822589.1, WP_093828284.1, WP_093822877.1, WP_093822925.1, WP_093823171.1, WP_093824301.1, WP_093829843.1, WP_093823020.1, WP_093831305.1, WP_093828042.1, WP_093832932.1